Pathway: Aminoacyl-tRNA biosynthesis - Ictidomys tridecemlineatus (thirteen-lined ground squirrel)
KEGG pathway iti00970
Organism: Ictidomys tridecemlineatus (thirteen-lined ground squirrel) (Eukaryotes > Animals > Mammals > Rodents)
Projected from a reference pathway through KEGG orthologs, so not all of it need apply to this organism.
Class: Genetic Information Processing > Translation

## Reactions
* L-Tyrosine => L-Tyrosyl-tRNA(Tyr). ATP + L-Tyrosine + tRNA(Tyr) <=> AMP + Diphosphate + L-Tyrosyl-tRNA(Tyr) (R02918, EC 6.1.1.1). Catalysed by tyrosyl-tRNA synthetase: Yars1 (101963476), Yars2 (101976845).
* L-Alanine => L-Alanyl-tRNA. ATP + L-Alanine + tRNA(Ala) <=> AMP + Diphosphate + L-Alanyl-tRNA (R03038, EC 6.1.1.7). Catalysed by alanyl-tRNA synthetase: Aars1 (101959957), Aars2 (101975086).
* L-Arginine => L-Arginyl-tRNA(Arg). ATP + L-Arginine + tRNA(Arg) <=> AMP + Diphosphate + L-Arginyl-tRNA(Arg) (R03646, EC 6.1.1.19). Catalysed by arginyl-tRNA synthetase: Rars2 (101965924), Rars1 (101968556).
* L-Asparagine => L-Asparaginyl-tRNA(Asn). ATP + L-Asparagine + tRNA(Asn) <=> AMP + Diphosphate + L-Asparaginyl-tRNA(Asn) (R03648, EC 6.1.1.22). Catalysed by asparaginyl-tRNA synthetase: Nars1 (101956064), Nars2 (101969284).
* L-Asparaginyl-tRNA(Asn) => L-Aspartyl-tRNA(Asn). L-Asparaginyl-tRNA(Asn) + L-Glutamate + Orthophosphate + ADP <=> L-Aspartyl-tRNA(Asn) + L-Glutamine + ATP + H2O (R04212, EC 6.3.5.6). Catalysed by aspartyl-tRNA(Asn)/glutamyl-tRNA(Gln) amidotransferase subunit A: Qrsl1 (101978510); aspartyl-tRNA(Asn)/glutamyl-tRNA(Gln) amidotransferase subunit B: Gatb (101955333); aspartyl-tRNA(Asn)/glutamyl-tRNA(Gln) amidotransferase subunit C: Gatc (101954577).
* L-Cysteine => L-Cysteinyl-tRNA(Cys). ATP + L-Cysteine + tRNA(Cys) <=> AMP + Diphosphate + L-Cysteinyl-tRNA(Cys) (R03650, EC 6.1.1.16). Catalysed by cysteinyl-tRNA synthetase: Cars2 (101963945), Cars1 (101969842).
* L-Glutamine => Glutaminyl-tRNA. ATP + L-Glutamine + tRNA(Gln) <=> AMP + Diphosphate + Glutaminyl-tRNA (R03652, EC 6.1.1.18). Catalysed by glutaminyl-tRNA synthetase: Qars1 (101962001).
* Glutaminyl-tRNA => L-Glutamyl-tRNA(Gln). Glutaminyl-tRNA + L-Glutamate + Orthophosphate + ADP <=> L-Glutamyl-tRNA(Gln) + L-Glutamine + ATP + H2O (R03905, EC 6.3.5.7). Catalysed by aspartyl-tRNA(Asn)/glutamyl-tRNA(Gln) amidotransferase subunit A: Qrsl1; aspartyl-tRNA(Asn)/glutamyl-tRNA(Gln) amidotransferase subunit B: Gatb; aspartyl-tRNA(Asn)/glutamyl-tRNA(Gln) amidotransferase subunit C: Gatc.
* Glycine => Glycyl-tRNA(Gly). ATP + Glycine + tRNA(Gly) <=> AMP + Diphosphate + Glycyl-tRNA(Gly) (R03654, EC 6.1.1.14). Catalysed by glycyl-tRNA synthetase: Gars1 (101963094).
* L-Histidine => L-Histidyl-tRNA(His). ATP + L-Histidine + tRNA(His) <=> AMP + Diphosphate + L-Histidyl-tRNA(His) (R03655, EC 6.1.1.21). Catalysed by histidyl-tRNA synthetase: Hars2 (101955201), Hars1 (101978592).
* L-Isoleucine => L-Isoleucyl-tRNA(Ile). ATP + L-Isoleucine + tRNA(Ile) <=> AMP + Diphosphate + L-Isoleucyl-tRNA(Ile) (R03656, EC 6.1.1.5). Catalysed by isoleucyl-tRNA synthetase: Iars1 (101971184), Iars2 (101976377).
* L-Leucine => L-Leucyl-tRNA. ATP + L-Leucine + tRNA(Leu) <=> AMP + Diphosphate + L-Leucyl-tRNA (R03657, EC 6.1.1.4). Catalysed by leucyl-tRNA synthetase: Lars2 (101971654), Lars1 (101975311).
* L-Lysine => L-Lysyl-tRNA. ATP + L-Lysine + tRNA(Lys) <=> AMP + Diphosphate + L-Lysyl-tRNA (R03658, EC 6.1.1.6). Catalysed by lysyl-tRNA synthetase, class II: Kars1 (101966957).
* L-Methionine => L-Methionyl-tRNA. ATP + L-Methionine + tRNA(Met) <=> AMP + Diphosphate + L-Methionyl-tRNA (R03659, EC 6.1.1.10). Catalysed by methionyl-tRNA synthetase: Mars2 (101970542), Mars1 (101971844).
* L-Methionyl-tRNA + 10-Formyltetrahydrofolate <=> Tetrahydrofolate + N-Formylmethionyl-tRNA (R03940, EC 2.1.2.9). Catalysed by methionyl-tRNA formyltransferase: Mtfmt (101965289).
* L-Phenylalanine => L-Phenylalanyl-tRNA(Phe). ATP + L-Phenylalanine + tRNA(Phe) <=> AMP + Diphosphate + L-Phenylalanyl-tRNA(Phe) (R03660, EC 6.1.1.20). Catalysed by phenylalanyl-tRNA synthetase alpha chain: Fars2 (101958487), Farsa (101962038); phenylalanyl-tRNA synthetase beta chain: Farsb (101977932).
* L-Proline => L-Prolyl-tRNA(Pro). ATP + L-Proline + tRNA(Pro) <=> AMP + Diphosphate + L-Prolyl-tRNA(Pro) (R03661, EC 6.1.1.15). Catalysed by prolyl-tRNA synthetase: Pars2 (101958293); bifunctional glutamyl/prolyl-tRNA synthetase: Eprs1 (101976938).
* L-Serine => L-Seryl-tRNA(Ser). ATP + L-Serine + tRNA(Ser) <=> AMP + Diphosphate + L-Seryl-tRNA(Ser) (R03662, EC 6.1.1.11). Catalysed by seryl-tRNA synthetase: Sars2 (101974029), Sars1 (101978335).
* L-Threonine => L-Threonyl-tRNA(Thr). ATP + L-Threonine + tRNA(Thr) <=> AMP + Diphosphate + L-Threonyl-tRNA(Thr) (R03663, EC 6.1.1.3). Catalysed by threonyl-tRNA synthetase: Tars3 (101954500), Tars1 (101967097), Tars2 (101973542).
* L-Tryptophan => L-Tryptophanyl-tRNA(Trp). ATP + L-Tryptophan + tRNA(Trp) <=> AMP + Diphosphate + L-Tryptophanyl-tRNA(Trp) (R03664, EC 6.1.1.2). Catalysed by tryptophanyl-tRNA synthetase: Wars2 (101958702), Wars1 (101963446).
* L-Valine => L-Valyl-tRNA(Val). ATP + L-Valine + tRNA(Val) <=> AMP + Diphosphate + L-Valyl-tRNA(Val) (R03665, EC 6.1.1.9). Catalysed by valyl-tRNA synthetase: Vars1 (101957000), Vars2 (101968210).
* L-Aspartate => L-Aspartyl-tRNA(Asp). tRNA(Asp) + L-Aspartate + ATP <=> L-Aspartyl-tRNA(Asp) + Diphosphate + AMP (R05577, EC 6.1.1.12). Catalysed by aspartyl-tRNA synthetase: Dars2 (101963204); aspartyl-tRNA synthetase: Dars1 (101956889).
* L-Glutamate => L-Glutamyl-tRNA(Glu). tRNA(Glu) + L-Glutamate + ATP <=> L-Glutamyl-tRNA(Glu) + Diphosphate + AMP (R05578, EC 6.1.1.17). Catalysed by glutamyl-tRNA synthetase: Ears2 (101977447); bifunctional glutamyl/prolyl-tRNA synthetase: Eprs1.
* L-Serine => L-Seryl-tRNA(Sec). ATP + L-Serine + tRNA(Sec) <=> AMP + Diphosphate + L-Seryl-tRNA(Sec) (R08218, EC 6.1.1.11). Catalysed by seryl-tRNA synthetase: Sars2, Sars1.
* L-Seryl-tRNA(Sec) => O-Phosphoseryl-tRNA(Sec). L-Seryl-tRNA(Sec) + ATP <=> O-Phosphoseryl-tRNA(Sec) + ADP (R08223, EC 2.7.1.164). Catalysed by O-phosphoseryl-tRNA(Sec) kinase: Pstk (101958551).
* O-Phosphoseryl-tRNA(Sec) => L-Selenocysteinyl-tRNA(Sec). O-Phosphoseryl-tRNA(Sec) + Selenophosphoric acid + H2O <=> L-Selenocysteinyl-tRNA(Sec) + 2 Orthophosphate (R08224, EC 2.9.1.2). Catalysed by O-phospho-L-seryl-tRNASec:L-selenocysteinyl-tRNA synthase: Sepsecs (101959006).

## Other genes on the map
* ACI67_gt09 (24576614): tRNA Asn [K14220]
* ACI67_gt13 (24576618): tRNA Asp [K14221]
* ACI67_gt10 (24576615): tRNA Cys [K14222]
* ACI67_gt05 (24576610): tRNA Gln [K14223]
* ACI67_gt20 (24576602): tRNA Glu [K14224]
* ACI67_gt17 (24576625): tRNA His [K14226]
* ACI67_gt04 (24576606): tRNA Ile [K14227]
* ACI67_gt01 (24576627): tRNA Phe [K14231]
* ACI67_gt22 (24576600): tRNA Pro [K14232]
* ACI67_gt07 (24576628): tRNA Trp [K14235]
* ACI67_gt11 (24576616): tRNA Tyr [K14236]
